Ribosome - Parelusimicrobium proximum
KEGG pathway pprx03010
Organism: Parelusimicrobium proximum (Prokaryotes > Bacteria > Elusimicrobiota > Parelusimicrobium)
Derived from the reference map by orthology, which does not show that the pathway is active here.
Only part of this genome's gene assignments is listed here.
Class: Genetic Information Processing > Translation

## Genes
Dip518_000184: large subunit ribosomal protein L32 [K02911]
Dip518_001069: large subunit ribosomal protein L33 [K02913]
Dip518_001365: large subunit ribosomal protein L35 [K02916]
Dip518_000257: small subunit ribosomal protein S16 [K02959]
Dip518_000880: small subunit ribosomal protein S3 [K02982]
